# L-Arabinose Degradation I (SMP0349740, PW355522)

Organism: Acetomicrobium hydrogeniformans
Category: Metabolite Pathway / Metabolic
Propagated by homology from SMP0002115

## Description
L-arabinose enters E. coli unphosphorylated via a low-affinity proton-driven transporter (AraE) or a high-affinity ATP-driven system (AraFGH). Following entry, it is converted to L-ribulose-5-phosphate by an isomerase and kinase. L-ribulose-5-phosphate is then converted by an epimerase to the pentose phosphate pathway intermediate, D-xylulose-5-phosphate. D-xylulose-5-phosphate then enters metabolism pathways to become precursor metabolites, reducing power and metabolic energy.

## Compounds and other labels in the diagram
Adenosine diphosphate; Adenosine triphosphate; Hydrogen Ion; L-Arabinose; L-Ribulose;  L-ribulose 5-phosphate; Xylulose 5-phosphate